Metabolic network metatlas_HumanGEM of Homo sapiens (Human): one group of reactions.

- (MAR03562): cholesterol-ester-9-eicose + H2O => 9-eicosenoic acid + cholesterol + H+ [lysosome]. Genes: CEL or LIPA
- (MAR01668): choloyl-CoA + taurine => CoA + taurocholate [cytoplasm]. Genes: BAAT
- (MAR01524): H+ + Tn-antigen + UDP => UDP-N-acetyl-D-galactosamine + Protein-Linked Serine Or Threonine Residue (O-Glycosylation Site) [lysosome]. Genes: NAGA
- (MAR07415): 2 H2O + keratan sulfate I, degradation product 30 => H+ + keratan sulfate I, degradation product 32 + N-acetylglucosamine + sulfate [lysosome]. Genes: HEXA or HEXB or HEXD
- (MAR02689): 9-eicosenoyl-CoA + L-carnitine <=> CoA + eicosenoylcarnitine(11) [mitochondrion]. Genes: CPT2 or CRAT
- (MAR07058): 7,12-dimethylbenz[a]anthracene 5,6-oxide + H2O => trans-5,6-dihydro-5,6-dihydroxy-7,12-dimethylbenz[a]anthracene [cytoplasm]. Genes: EPHX1
- (MAR08275): LacCer pool + UDP-N-acetylglucosamine => H+ + lc3Cer + UDP [Golgi apparatus]. Genes: B3GNT5
- (MAR06744): adrenaline + formaldehyde <=> H+ + H2O + N-methyl-4,6,7-trihydroxy-1,2,3,4-tetrahydroisoquinoline [cytoplasm]
- (MAR01440): 2 H+ + HMG-CoA + 2 NADPH => (R)-mevalonate + CoA + 2 NADP+ [cytoplasm]. Genes: HMGCR
- (MAR03639): (13Z)-octadecenoyl-CoA + cholesterol => cholesterol-ester-13-octade + CoA [endoplasmic reticulum]. Genes: SOAT1 or SOAT2
- (MAR01533): 5alpha-cholesta-7,24-dien-3beta-ol + H+ + NADPH => lathosterol + NADP+ [cytoplasm]. Genes: DHCR24
- (MAR05402): 3,7,10,13,16-Docosapentenoyl Coenzyme A => 2,7,10,13,16-Docosapentenoyl Coenzyme A [peroxisome]. Genes: EHHADH or ECI2
- (MAR01197): 6,7-dihydro-12-epi-LTB4 + NADP+ <=> 6,7-dihydro-5-oxo-12-epi-LTB4 + H+ + NADPH [cytoplasm]
- (MAR04654): dihydrofolate + NAD+ <=> folate + NADH [cytoplasm]. Genes: DHFR2 or DHFR
- (MAR07091): 1,1-dichloroethylene + H+ + NADPH + O2 => 1,1-dichloroethylene epoxide + H2O + NADP+ [cytoplasm]. Genes: CYP2C9 or CYP3A7 or CYP1A1 or CYP1B1 or CYP2C8 or CYP2C18 or CYP2C19 or CYP3A43 or CYP3A4 or CYP3A5 or CYP3A7-CYP3A51P
- (MAR07957): H+ + NADPH + O2 + testosterone => 19-hydroxytestosterone + H2O + NADP+ [endoplasmic reticulum]. Genes: CYP2C9 or CYP2E1 or CYP3A7 or CYP19A1 or CYP1A1 or CYP1A2 or CYP1B1 or CYP2A6 or CYP2A7 or CYP2A13 or CYP2B6 or CYP2C8 or CYP2C18 or CYP2C19 or CYP2D6 or CYP2F1 or CYP2J2 or CYP2S1 or CYP2U1 or CYP3A43 or CYP3A4 or CYP3A5 or CYP4B1 or CYP4F8 or CYP4F11 or CYP4F12 or CYP4X1 or CYP4Z1 or CYP3A7-CYP3A51P
- (MAR06411): AKG + H+ + lipoamide => CO2 + S-succinyldihydrolipoamide [mitochondrion]. Genes: DHTKD1 or OGDH or OGDHL
- (MAR12869): 2 H+ + 2 NADPH + 2 O2 + pravastatin => H2O2 + 2 NADP+ + triol metabolite of pravastatin [endoplasmic reticulum]. Genes: CYP3A4
- (MAR00129): CDP-diacylglycerol-CL pool + PG-CL pool => CL pool + CMP + H+ [cytoplasm]. Genes: CRLS1
- (MAR01362): 11-peroxy-(5Z,8Z,12E,14Z)-eicosatetraenoate + ascorbate + O2 => 9,11-cycloperoxy-15-hydroperoxy-(5Z,13E)-eicosadienoate + monodehydroascorbate [cytoplasm]
- (MAR08783): H2O + histamine + O2 => H+ + H2O2 + imidazole-4-acetaldehyde + NH3 [cytoplasm]. Genes: AOC1 or AOC2 or AOC3
- (MAR06731): H+ + L-dopa => CO2 + dopamine [cytoplasm]. Genes: DDC
- (MAR05388): 1,2-dihydroxy-5-(methylthio)pent-1-en-3-one + O2 => 3-(methylthio)propionic acid + CO + formate + 2 H+ [cytoplasm]. Genes: ADI1
- (MAR06507): FMN + H2O => Pi + riboflavin [cytoplasm]. Genes: ACP3 or ACP7 or ACP5 or ACP6 or ACP1 or ACP4 or PXYLP1
- (MAR04259): H2O + nicotinamide D-ribonucleotide => H+ + NH3 + nicotinate ribonucleotide [cytoplasm]
- (MAR03799): H2O + propanoyl-CoA => CoA + H+ + propanoate [mitochondrion]. Genes: ACOT1 or ACOT2 or ACOT4 or ACOT6 or BAAT or ACOT7
- (MAR03682): (13Z,16Z)-docosadienoyl-CoA + cholesterol => cholesterol-ester-13,16-docosa + CoA [endoplasmic reticulum]. Genes: SOAT1 or SOAT2
- (MAR01253): 20-CoA-20-oxo-LTB4 + O2 => (18E)-20-oxo-20-CoA-LTB4 + H2O2 [mitochondrion]. Genes: ACOX1 or ACOX3
- (MAR03711): cholesterol-ester-heneico + H2O => cholesterol + H+ + henicosanoic acid [endoplasmic reticulum]. Genes: CEL or LIPA
- (MAR03395): (8Z,11Z,14Z,17Z)-eicosatetraenoyl-CoA + NADP+ <=> eicosa-(2E,8Z,11Z,14Z,17Z)-pentaenoyl-CoA + H+ + NADPH [endoplasmic reticulum]. Genes: ELOVL1
- (MAR06868): taurocholate + Beta-Glucans => Beta Glucan-Taurocholic Acid Complex [extracellular region]
- (MAR03738): cholesterol-ester-6,9,12,15,18-tetraco + H2O => (6Z,9Z,12Z,15Z,18Z)-TPA + cholesterol + H+ [endoplasmic reticulum]. Genes: CEL or LIPA
- (MAR03737): cholesterol-ester-9,12,15,18-tetraco + H2O => (9Z,12Z,15Z,18Z)-TTA + cholesterol + H+ [endoplasmic reticulum]. Genes: CEL or LIPA
- (MAR12991): ATP + CoA + 3'-S-hydroxy-pravastatin => AMP + PPi + 3'-S-hydroxy-pravastatin-CoA [cytoplasm]
- (MAR04458): cis-aconitate + H2O <=> citrate [mitochondrion]. Genes: ACO1 or ACO2
- (MAR08038): H+ + NADPH + O2 + palmitate => 16-hydroxyhexadecanoic acid + H2O + NADP+ [cytoplasm]. Genes: CYP4A11 or CYP4A22
- (MAR11535): H2O + 3-Hydroxy-Sebacoyl Coenzyme A => CoA + H+ + 3-Hydroxy-Sebacic Acid [peroxisome]
- (MAR01040): 12(S)-HETE + NADP+ => 12-oxoETE + H+ + NADPH [cytoplasm]
- (MAR04572): ADP + dGTP => ATP + dGDP [mitochondrion]. Genes: NME3 or NME6 or NME1 or NME2 or NME4 or NME5 or NME7
- (MAR10093): taurine + alpha-muricholoyl-CoA => CoA + H+ + tauro-alpha-muricholic acid [cytoplasm]
- (MAR12801): NADP+ + nifedipine => H+ + NADPH + Nitropyridine metabolite of nifedipine [cytoplasm]
- (MAR01536): 24,25-dihydrolanosterol + H+ + NADPH + O2 => 4,4-dimethyl-14alpha-hydroxymethyl-5alpha-cholesta-8-en-3beta-ol + H2O + NADP+ [cytoplasm]. Genes: CYP51A1
- (MAR12079): ceramide pool + PC-LD pool => 1,2-diacylglycerol-LD-PC pool + SM pool [extracellular region]. Genes: SGMS2
- (MAR09514): NADPH + O2 + trimethylamine => H2O + NADP+ + trimethylamine-N-oxide [cytoplasm]. Genes: FMO5 or FMO1 or FMO2 or FMO3 or FMO4
- (MAR01927): cholesterol + H+ + NADPH + O2 => 22beta-hydroxycholesterol + H2O + NADP+ [mitochondrion]. Genes: COQ6 or CYP2E1 or CYP4V2
- (MAR03205): 3-oxopentanoyl-CoA + CoA => acetyl-CoA + propanoyl-CoA [mitochondrion]. Genes: HADHA and HADHB and ACAA2
- (MAR07380): 2 H2O + keratan sulfate I, degradation product 5 => 2 galactose + keratan sulfate I, degradation product 6 [lysosome]. Genes: GLB1 and GALNS and NEU1 and CTSA
- (MAR03511): (2R,6R,10R)-trimethyl-hendecanoyl-CoA => (2S,6R,10R)-trimethyl-hendecanoyl-CoA [peroxisome]. Genes: AMACR
- (MAR03941): 9-deoxy-delta12-PGD2 + GSH <=> S-(9-deoxy-delta12-PGD2)-glutathione [endoplasmic reticulum]. Genes: MGST1 or MGST2 or MGST3
- (MAR07397): H2O + keratan sulfate I, degradation product 18 => H+ + keratan sulfate I, degradation product 19 + sulfate [lysosome]. Genes: GNS
- (MAR03957): isocitrate + NAD+ => AKG + CO2 + NADH [mitochondrion]. Genes: IDH3G or IDH3A or IDH3B
- (MAR08463): CDP + dCDP <=> CTP + dCMP [cytoplasm]. Genes: CMPK1
- (MAR04627): ethanolamine-phosphate + SAM => H+ + N-methylethanolamine-phosphate + SAH [cytoplasm]. Genes: CYP27A1
- (MAR05188): CoA + FAD + H2O + NAD+ + palmitoleoyl-CoA => acetyl-CoA + FADH2 + H+ + NADH + 7-Tetradecenoyl Coenzyme A [mitochondrion]. Genes: ACADVL and HADHA and HADHB
- (MAR06721): 3-hydroxykynurenine-O-beta-D-glucoside + NADH => 4-(2-amino-3-hydroxyphenyl)-4-oxobutanoic acid-O-glucoside + NAD+ + NH3 [cytoplasm]
- (MAR01699): 3alpha,7alpha-dihydroxy-5beta-cholestanate + ATP + CoA => 25(R)DHCA-CoA + AMP + PPi [endoplasmic reticulum]. Genes: SLC27A2 or SLC27A5
- (MAR04838): N-methylethanolamine-phosphate + SAM => 2 H+ + phosphodimethylethanolamine + SAH [cytoplasm]. Genes: CYP27A1
- (MAR07925): 10-formyl-THF-glu(7) + H2O => 10-formyl-THF-glu(6) + glutamate [lysosome]. Genes: GGH
- (MAR04460): ATP + H+ + propanoate <=> PPi + propinol adenylate [mitochondrion]. Genes: ACSS2 or ACSS3 or ACSS1
- (MAR08110): ATP + glutamate + hexaglutamyl-folate(THF) => ADP + H+ + heptaglutamyl-folate(THF) + Pi [cytoplasm]. Genes: FPGS
- (MAR02743): 17alpha-hydroxypregnenolone sulfate + H2O <=> 17alpha-hydroxypregnenolone + H+ + sulfate [endoplasmic reticulum]. Genes: STS
- (MAR04244): 3-hydroxy-L-kynurenine + AKG => 4-(2-amino-3-hydroxyphenyl)-2,4-dioxobutanoate + glutamate [cytoplasm]. Genes: AADAT or KYAT1 or KYAT3
- (MAR03557): cholesterol-ester-6,9-octa + H2O => (6Z,9Z)-octadecadienoic acid + cholesterol + H+ [lysosome]. Genes: CEL or LIPA
- (MAR08569): H2O + maltodecaose => glucose + maltononaose [extracellular region]. Genes: AMY1 or AMY2B or AMY2A or AMY1B or AMY1C or LYZL1
- (MAR03197): 3-oxononanoyl-CoA + CoA => acetyl-CoA + heptanoyl-CoA [mitochondrion]. Genes: HADHA and HADHB and ACAA2
- (MAR12515): UDP-glucuronate + atorvastatin-acid => UDP + atorvastatin-acyl-glucuronide / G2 [endoplasmic reticulum]. Genes: UGT1A1 or UGT1A3 or UGT1A4 or UGT1A8 or UGT2B7
- (MAR03657): cholesterol + tetracosanoyl-CoA => cholesterol-ester-tetraco + CoA [endoplasmic reticulum]. Genes: SOAT1 or SOAT2
- (MAR02255): 3-oxoheptadecanoyl-[ACP] + H+ + NADPH => 3-hydroxyheptadecanoyl-[ACP] + NADP+ [cytoplasm]. Genes: FASN
- (MAR01277): 3-oxo-5(S),12(R)-dihydroxy-eicosa-8-trans-6,14-cis-trienoyl-CoA + CoA => 3(S),10(R)-OH-octadeca-6-trans-4,12-cis-trienoyl-CoA + acetyl-CoA [peroxisome]. Genes: MYO5B and ACAA1
- (MAR03194): FAD + nonanoyl-CoA => (2E)-nonenoyl-CoA + FADH2 [mitochondrion]. Genes: ACADM or ACAD9
- (MAR03510): 3-oxo-(4R,8R,12R)-trimethyl-tridecanoyl-CoA + CoA => (2R,6R,10R)-trimethyl-hendecanoyl-CoA + acetyl-CoA [peroxisome]. Genes: MYO5B and ACAA1
- (MAR11205): glutamate + tyrosine <=> H2O + Tyrosyl-Glutamate [cytoplasm]
- (MAR04048): cGMP + H2O => GMP + H+ [cytoplasm]. Genes: PDE11A or PDE1A or PDE1B or PDE1C or PDE2A or PDE3A or PDE3B or PDE5A or PDE6C or PDE9A or PDE4A or PDE4B or PDE4C or PDE4D or PDE7A or PDE7B or PDE8A or PDE8B or PDE6H or PDE6G or IL18BP or PDE10A or PDE6A or PDE6B or PDE6D
- (MAR02696): 3 H2O2 + 2 Cyanosulfurous Acid Anion => 6 H+ + 2 H2O + 2 sulfite + 2 Cyanate [nucleus]. Genes: MPO
- (MAR11022): aspartate + histidine + proline <=> 2 H2O + Aspartyl-Histidyl-Proline [cytoplasm]
- (MAR02440): linoleate + O2 => 13(S)-HPODE [cytoplasm]. Genes: ALOX15 or ALOX15B
- (MAR03332): 3(S)-hydroxy-cis-15-tetracosaenoyl-CoA + NAD+ => 3-oxo-cis-15-tetracosaenoyl-CoA + H+ + NADH [peroxisome]. Genes: HSD17B4 and EHHADH and ACAA1
- (MAR01352): 1-lyso-2-arachidonoyl-phosphatidate + H2O <=> 2-arachidonoylglycerol + Pi [cytoplasm]. Genes: LPIN1 or LPIN2 or PLPP1 or PLPP2 or PLPP3 or PLPP4 or PLPP5 or PLPPR2 or PLPPR3 or LPIN3 or PLPPR4
- (MAR10996): arginine + glutamate + proline <=> 2 H2O + Arginyl-Glutamyl-Proline [cytoplasm]
- (MAR02456): H+ + linoleate + NADPH + O2 => 9(10)-EpOME + H2O + NADP+ [endoplasmic reticulum]. Genes: CYP2C9 or CYP2E1 or CYP3A7 or CYP19A1 or CYP1A1 or CYP1A2 or CYP1B1 or CYP2A6 or CYP2A7 or CYP2A13 or CYP2B6 or CYP2C8 or CYP2C18 or CYP2C19 or CYP2D6 or CYP2F1 or CYP2J2 or CYP2S1 or CYP2U1 or CYP3A43 or CYP3A4 or CYP3A5 or CYP4B1 or CYP4F8 or CYP4F11 or CYP4F12 or CYP4X1 or CYP4Z1
- (MAR02646): CoA + heptadecanoylcarnitine <=> heptadecanoyl-CoA + L-carnitine [mitochondrion]. Genes: CPT2 or CRAT
- (MAR06841): 3,5-diiodo-L-thyronine + iodide + NADP+ <=> NADPH + triiodothyronine [endoplasmic reticulum]. Genes: DIO1 or DIO2
- (MAR07384): H2O + keratan sulfate I, degradation product 8 => galactose + keratan sulfate I, degradation product 9 [lysosome]. Genes: GLB1 and GALNS and NEU1 and CTSA
- (MAR02231): (2E)-pentenoyl-[ACP] + H+ + NADPH => NADP+ + pentanoyl-[ACP] [cytoplasm]. Genes: FASN
- (MAR04491): CoA + Sebacoyl Carnitine <=> L-carnitine + Sebacoyl Coenzyme A [cytoplasm]. Genes: CPT1C or CPT1A or CPT1B
- (MAR03240): (13Z)-eicosenoyl-CoA + FAD => FADH2 + trans,cis-2,13-eicosadienoyl-CoA [mitochondrion]. Genes: ACADM or ACAD9 or ACADVL or ACADL
- (MAR11049): glutamate + leucine <=> H2O + Glutamyl-Leucine [cytoplasm]
- (MAR00014): LDL => 680 cholesterol + 1515 cholesterol-ester pool + LDL remnant [extracellular region]. Genes: LPL
- (MAR05376): CoA + FAD + H2O + NAD+ + 5,8,11,14,17-Eicosapentenoyl Coenzyme A => acetyl-CoA + FADH2 + H+ + NADH + 3,6,9,12,15-Octadecapentenoyl Coenzyme A [mitochondrion]. Genes: ACADVL and HADHA and HADHB
- (MAR04640): ATP + dUMP => ADP + dUDP [mitochondrion]. Genes: DTYMK
- (MAR00961): 5(S)-HETE + 2 H+ + O2 => H2O + leukotriene B4 [cytoplasm]. Genes: ALOX12
- (MAR01815): 5beta-cholestane-3alpha,7alpha,12alpha,25-tetrol + H+ + NADPH + O2 => 5beta-cholestane-3alpha,7alpha,12alpha,23,25-pentol + H2O + NADP+ [endoplasmic reticulum]. Genes: CYP3A4
- (MAR01132): 20-COOH-LTB4 + 2 H+ + NADH <=> 20-oxo-LTB4 + H2O + NAD+ [cytoplasm]. Genes: ALDH1B1 or ALDH3A2 or ALDH7A1 or ALDH9A1 or ALDH2
- (MAR07654): 5-pp-inspP5 + H2O => H+ + myo-inositol-hexakisphosphate + Pi [nucleus]. Genes: IP6K1 or IP6K2 or IP6K3 or PPIP5K1 or PPIP5K2
- (MAR06417): CoA + S-(2-methylpropanoyl)-dihydrolipoamide <=> dihydrolipoamide + isobutyryl-CoA [mitochondrion]. Genes: DBT
- (MAR04487): dATP + glucose => dADP + glucose-6-phosphate + H+ [cytoplasm]. Genes: HKDC1 or HK1 or HK2 or HK3
- (MAR11082): aspartate + isoleucine <=> H2O + Isolecyl-Aspartate [cytoplasm]
- (MAR11470): 3-O-methyldopa + acetyl-CoA => CoA + H+ + N-Acetylvanilalanine [mitochondrion]
- (MAR07217): heparan sulfate, precursor 10 => heparan sulfate, precursor 11 [Golgi apparatus]. Genes: GLCE
- (MAR02531): H+ + H2O2 + thiocyanate <=> H2O + hypothiocyanite [lysosome]. Genes: PRDX6 or MPO
- (MAR03038): allopregnanolone + H+ + NADH + O2 => 21-hydroxyallopregnanolone + H2O + NAD+ [endoplasmic reticulum]. Genes: CYP21A2
- (MAR11141): H2O + Prolyl-Histidine <=> histidine + proline [cytoplasm]
- (MAR04262): H+ + nicotinamide + PRPP <=> nicotinamide D-ribonucleotide + PPi [cytoplasm]. Genes: NAMPT
- (MAR11534): H2O + O2 + Sebacoyl Coenzyme A => H2O2 + 3-Hydroxy-Sebacoyl Coenzyme A [peroxisome]. Genes: (ACOX1 and ECH1) or (ACOX1 and EHHADH)
- (MAR11078): 2 H2O + Histidyl-Prolyl-Lysine <=> histidine + lysine + proline [cytoplasm]
- (MAR07166): [protein]-L-cysteine + farnesyl-PP => PPi + S-farnesyl-protein [cytoplasm]. Genes: CHURC1-FNTB or (FNTA and FNTB)
- (MAR06848): 3,5-diiodo-L-thyronine + NADPH <=> 3-monoiodo-L-thyronine + iodide + NADP+ [cytoplasm]. Genes: DIO1 or DIO2
- (MAR11414): glycine + proline <=> H2O + Glycylproline [cytoplasm]. Genes: PEPD
- (MAR04450): GMP + H2O => guanosine + Pi [extracellular region]. Genes: NT5C or NT5M or NT5C1A or NT5C1B or NT5C3A or NT5C3B or NT5C2 or NT5E or NT5C1B-RDH14 or ACP3 or RBAK
- (MAR04058): ATP + dephospho-CoA => ADP + CoA + H+ [mitochondrion]. Genes: COASY
- (MAR08276): lc3Cer + UDP-galactose => H+ + lc4Cer + UDP [Golgi apparatus]. Genes: B3GALT5
- (MAR03421): (7Z,10Z,13Z,16Z)-docosatetraenoyl-CoA + 10 CoA + 6 FAD + 10 H2O + 10 NAD+ => 11 acetyl-CoA + 6 FADH2 + 10 H+ + 10 NADH [mitochondrion]. Genes: ACADM or HSD17B10 or HADH or ACAD9 or ACADVL or ACADL or HADHA or HADHB or ECHS1 or ACAA1 or ACAA2
- (MAR07610): 1-alkyl-2-acetyl-sn-glycerol + CDP-choline <=> 2-acetyl-1-alkyl-sn-glycero-3-phosphocholine + CMP + H+ [cytoplasm]. Genes: CEPT1 or CHPT1
- (MAR08262): GDP-L-fucose + lc4Cer => GDP + H+ + type I H glycolipid [Golgi apparatus]. Genes: FUT1 or FUT2
- (MAR05367): 3,6,9,12-Octadecatetraenoyl Coenzyme A => 2,6,9,12-Octadecatetraenoyl Coenzyme A [mitochondrion]. Genes: ECI1
- (MAR08442): 2-oxobutyrate + CoA + NAD+ => CO2 + NADH + propanoyl-CoA [cytoplasm]
- (MAR09551): formyl-L-methionyl-peptide + H2O => formate + H+ + methionyl-peptide [cytoplasm]. Genes: PDF
- (MAR07076): 1-(3-pyridinyl)-1,4-butanediol + NADPH + O2 => gamma-hydroxy-3-pyridinebutanoate + 2 H+ + H2O + NADP+ [cytoplasm]
- (MAR01370): GSH + prostaglandin A2 <=> S-(PGA2)-glutathione [cytoplasm]. Genes: GSTA1 or GSTA3 or GSTT2 or GSTA2 or GSTA4 or GSTA5 or GSTK1 or GSTM1 or GSTM2 or GSTM3 or GSTM4 or GSTM5 or GSTO1 or GSTO2 or GSTP1 or GSTT2B or HPGDS or GSTZ1 or MGST1 or MGST2 or MGST3 or PTGES
- (MAR08277): lc3Cer + UDP-galactose => H+ + lactoneotetraosylceramide + UDP [Golgi apparatus]. Genes: B3GNT3
- (MAR02196): 3-methoxy-4-hydroxyphenylglycolaldehyde + H2O + NAD+ <=> 2 H+ + NADH + vanillylmandelate [mitochondrion]. Genes: ALDH1A3 or ALDH3A1 or ALDH3B1 or ALDH3B2
- (MAR08777): H+ + hydroxypyruvate => CO2 + glycolaldehyde [mitochondrion]
- (MAR03153): 3-oxooctanoyl-CoA + CoA => acetyl-CoA + hexanoyl-CoA [mitochondrion]. Genes: HADHA and HADHB and ACAA2
- (MAR08426): arginine + H2O => ornithine + urea [mitochondrion]. Genes: ARG1 or ARG2
- (MAR08451): dCDP + dGDP <=> dCMP + dGTP [nucleus]. Genes: CMPK1
- (MAR00509): (11Z)-eicosenoyl-CoA + sn-glycerol-3-phosphate => 1-acylglycerol-3P-11-eico + CoA [cytoplasm]. Genes: GPAT2 or GPAT3 or GPAM or GPAT4
- (MAR03852): aminoacetone + H2O + O2 => H+ + H2O2 + methylglyoxal + NH3 [cytoplasm]. Genes: AOC3
- (MAR02721): dynorphin A-(1-5) + Dynorphin B (10-13) + Dynorphin B (6-9) <=> 2 H2O + Dynorphin B [cytoplasm]
- (MAR09943): H2O + 1-Linoleoyl-Cholesterol, Cholesterol-Ester (18:2, Delta 9, 12) => cholesterol + H+ + linoleate [lysosome]. Genes: CEL or LIPA
- (MAR04270): H2O + NADP+ => NAD+ + Pi [cytoplasm]. Genes: ACP3 or ACP7 or ACP5 or ACP6 or ACP1 or ACP4 or PXYLP1
- (MAR04556): bufotenine + 2 H+ + SAH <=> N-methylserotonin + SAM [cytoplasm]. Genes: INMT
- (MAR04297): ATP + fructose-6-phosphate => ADP + fructose-2,6-bisphosphate + H+ [cytoplasm]. Genes: PFKFB1 or PFKFB2 or PFKFB3 or PFKFB4
- (MAR01101): leukotriene B4 + NAD+ => 12-keto-LTB4 + H+ + NADH [mitochondrion]. Genes: CBR1 or CBR3 or DHRS4
- (MAR03924): 12(S)-HPETE <=> hepoxilin A3 [nucleus]. Genes: GPX4
- (MAR06667): 9-cis-retinoate + UDP-glucuronate => 9-cis-retinoyl-beta-D-glucuronide + UDP [endoplasmic reticulum]. Genes: UGT2A1 or UGT1A10 or UGT1A1 or UGT1A3 or UGT1A4 or UGT1A5 or UGT1A6 or UGT1A7 or UGT1A8 or UGT1A9 or UGT2A3 or UGT2B4 or UGT2B7 or UGT3A1 or UGT3A2 or UGT2B10 or UGT2B11 or UGT2B15 or UGT2B17 or UGT2B28
- (MAR07044): 4-bromophenol + H+ + NADPH + O2 => 4-bromophenol-2,3-epoxide + H2O + NADP+ [cytoplasm]. Genes: CYP2E1
- (MAR08218): desmosterol + H+ + NADPH => cholesterol + NADP+ [endoplasmic reticulum]. Genes: DHCR24
- (MAR04475): CoA + Decadienoyl Carnitine <=> L-carnitine + Decadienoyl Coenzyme A [cytoplasm]. Genes: CPT1C or CPT1A or CPT1B
- (MAR07587): 3 H2O + n2m2nmn => (alpha-D-mannosyl)2-beta-D-mannosyl-N-acetylglucosamine + 3 N-acetylglucosamine [lysosome]. Genes: HEXA or HEXB or HEXD
- (MAR07069): 4-(nitrosoamino)-1-(3-pyridinyl)-1-butanone => 4-hydroxy-1-(3-pyridinyl)-1-butanone + nitrogen [cytoplasm]
- (MAR00074): apoC-lys_btn + H2O => [apocarboxlase] + biocytin [mitochondrion]
- (MAR03321): 4-cis-decenoyl-CoA => 2-trans-4-cis-decadienoyl-CoA + 2 H+ [peroxisome]. Genes: ACOX1 or ACOX3
- (MAR00850): GM2 + H2O => GA2 + N-acetylneuraminate [cytoplasm]. Genes: NEU1 or NEU2 or NEU3 or NEU4
- (MAR01812): H2O + trehalose => 2 glucose [cytoplasm]. Genes: PGGHG or TREH
- (MAR07481): keratan sulfate II (core 4-linked), biosynthesis, precursor 10 + PAPS => H+ + keratan sulfate II (core 4-linked) + PAP [Golgi apparatus]. Genes: CHST7 or CHST1 or CHST3
- (MAR03855): H+ + lactaldehyde + NADPH => NADP+ + propane-1,2-diol [cytoplasm]. Genes: AKR1B10 or AKR1B1
- (MAR03052): gamma-carboxyethyl-hydroxychroman + UDP-glucuronate => gamma-CEHC-glucuronide + UDP [endoplasmic reticulum]. Genes: UGT1A10 or UGT1A1 or UGT1A3 or UGT1A4 or UGT1A5 or UGT1A6 or UGT1A7 or UGT1A9 or UGT2B4 or UGT2B7 or UGT2B10 or UGT2B11 or UGT2B15 or UGT2B17 or UGT2B28
- (MAR07334): 2 CMP-N-acetylneuraminate + l2fn2m2masn => 2 CMP + 2 H+ + PA6 [Golgi apparatus]. Genes: ST6GAL1 or ST6GAL2
- (MAR03341): 3-oxo-11-cis-eicosenoyl-CoA + CoA => acetyl-CoA + oleoyl-CoA [peroxisome]. Genes: MYO5B and ACAA1
- (MAR08255): core 2 + UDP-N-acetylglucosamine => glcnac-alpha-1,4-core 2 + H+ + UDP [Golgi apparatus]. Genes: A4GNT
- (MAR07916): 10-formyl-THF-glu(5) + 4 H2O => 10-formyl-THF + 4 glutamate [lysosome]. Genes: GGH
- (MAR04792): 5,10-methylene-THF + glycine + H2O <=> serine + THF [mitochondrion]. Genes: SHMT2
- (MAR03266): (S)-3-hydroxypalmitoleoyl-CoA + NAD+ <=> 3-oxopalmitoleoyl-CoA + H+ + NADH [cytoplasm]
- (MAR03745): H+ + NADPH + Trans,Cis-2,9-Octadecadienoyl Coenzyme A <=> NADP+ + oleoyl-CoA [cytoplasm]
- (MAR06564): 1D-myo-inositol-1,3,4,5-tetrakisphosphate + H2O => D-myo-inositol-1,4,5-trisphosphate + Pi [cytoplasm]. Genes: MINPP1
- (MAR06320): CoA + FAD + H2O + NAD+ + 5-Octenoyl Coenzyme A => acetyl-CoA + FADH2 + H+ + NADH + 3-Hexenoyl Coenzyme A [mitochondrion]. Genes: ACADM and ECHS1 and HADH and ACAA2
- (MAR03460): 2-trans-cis,cis,cis,cis-4,8,11,14-eicosapentaenoyl-CoA => trans-3-cis-5,8,11,14-eicosapentaenoyl-CoA [peroxisome]. Genes: HADHA and EHHADH and ECI1 and ECI2
- (MAR11034): cysteine + leucine + threonine <=> 2 H2O + Cystyl-Leucyl-Threonine [cytoplasm]
- (MAR08309): fucfucgalacglc13galacglcgal14acglcgalgluside heparan sulfate + GDP-L-fucose => fucfucfucgalacglc13galacglcgal14acglcgalgluside heparan sulfate + GDP + H+ [Golgi apparatus]. Genes: FUT9
- (MAR01920): cholesterol-sulfate + H2O => cholesterol + H+ + sulfate [cytoplasm]. Genes: STS
- (MAR03533): 3(S)-hydroxy-4-methyl-pentanoyl-CoA + NAD+ => 3-oxo-4-methyl-pentanoyl-CoA + H+ + NADH [mitochondrion]. Genes: HADHA and HSD17B10 and HADH
- (MAR06346): CoA + FAD + H2O + NAD+ + 4,8-Dimethylnonanoyl Coenzyme A => acetyl-CoA + FADH2 + H+ + NADH + 2,6-Dimethyl Heptanoyl Coenzyme A [mitochondrion]
- (MAR07478): keratan sulfate II (core 4-linked), biosynthesis, precursor 7 + UDP-N-acetylglucosamine => H+ + keratan sulfate II (core 4-linked), biosynthesis, precursor 8 + UDP [Golgi apparatus]. Genes: B3GNT2 or B3GNT3 or B3GNT4 or B3GNT7 or B3GNT8 or B4GAT1 or QTGAL
- (MAR02428): (3S)-hydroxy-eicosa-cis,cis-11,14-dienoyl-CoA => H2O + trans,cis,cis-2,11,14-eicosatrienoyl-CoA [cytoplasm]. Genes: HACD1 or HACD2 or HACD3 or HACD4 or HIGD2A
- (MAR04415): H2O + lactose => galactose + glucose [extracellular region]. Genes: GLB1 and GLB1L and LCT and TMPPE
- (MAR08381): 6-(alpha-D-glucosaminyl)-1-phosphatidyl-1D-myo-inositol + palmitoyl-CoA => CoA + glucosaminyl-acylphosphatidylinositol [cytoplasm]. Genes: PIGW
- (MAR11430): H+ + OAA => CO2 + pyruvate [cytoplasm]
- (MAR00580): 1-acylglycerol-3P pool + acyl-CoA pool => CoA + phosphatidate-CL pool [mitochondrion]. Genes: ABHD5 or LCLAT1 or MBOAT2 or AGPAT1 or AGPAT2 or AGPAT3 or AGPAT4 or AGPAT5 or MBOAT1
- (MAR02444): 13-oxo-(9Z,11E)-tridecadienoate + pentyl radical <=> 13-oxy-radical-octadecadienoate [cytoplasm]
- (MAR07311): (alpha-D-mannosyl)7-beta-D-mannosyl-diacetylchitobiosyl-L-asparagine, isoform B (protein) + H2O => (alpha-D-mannosyl)6-beta-D-mannosyl-diacetylchitobiosyl-L-asparagine (protein) (B1) + mannose [Golgi apparatus]. Genes: MAN1A1 or MAN1A2 or MAN1B1 or MAN1C1
- (MAR07063): 4-(methylnitrosamino)-1-(3-pyridyl)-1-butanol + H+ + NADPH + O2 => 1-(methylnitrosoamino)-4-(3-pyridinyl)-1,4-butanediol + H2O + NADP+ [cytoplasm]. Genes: CYP2A13
- (MAR02732): (4Z,7Z,10Z,13Z,16Z,19Z)-docosahexaenoyl-CoA + L-carnitine <=> CoA + docosahexaenoylcarnitine [mitochondrion]. Genes: CPT2 or CRAT
- (MAR02765): 4-hydroxy-2-quinolinecarboxylic acid + glutamate + H2O <=> AKG + kynurenine [mitochondrion]. Genes: AADAT or KYAT3
- (MAR05119): 5-tetradecenoyl-CoA + CoA + H2O + NAD+ + O2 => (3Z)-dodecenoyl-CoA + acetyl-CoA + H+ + H2O2 + NADH [peroxisome]. Genes: ACOX1 and HSD17B4 and EHHADH and ACAA1
- (MAR08473): deoxyadenosine + H2O => deoxyinosine + NH3 [extracellular region]. Genes: ADA
- (MAR07475): keratan sulfate II (core 4-linked), biosynthesis, precursor 4 + UDP-N-acetylglucosamine => H+ + keratan sulfate II (core 4-linked), biosynthesis, precursor 5 + UDP [Golgi apparatus]. Genes: B3GNT2 or B3GNT3 or B3GNT4 or B3GNT7 or B3GNT8 or B4GAT1 or QTGAL
- (MAR07418): 2 H2O + keratan sulfate I, degradation product 33 => H+ + keratan sulfate I, degradation product 35 + N-acetylglucosamine + sulfate [lysosome]. Genes: HEXA or HEXB or HEXD
- (MAR07276): dolichyl-phosphate-D-mannose + G10596 => dolichyl-phosphate + G10597 + H+ [endoplasmic reticulum]. Genes: ALG12 or ALG3
- (MAR11214): 2 H2O + Valyl-Leucyl-Phenylalanine <=> leucine + phenylalanine + valine [cytoplasm]
- (MAR03268): H+ + NADH + 3-Oxolaur-Cis-5-Enoyl Coenzyme A <=> NAD+ + 3(S)-3-Hydroxydodecen-(5Z)-Oyl Coenzyme A [cytoplasm]
- (MAR06698): CoA + Octadecenoyl Carnitine (Hypothetical, Position Of Double Bond Unknown) <=> L-carnitine + Octadecenoyl Coenzyme A [mitochondrion]. Genes: CPT2
- (MAR09557): H+ + N-acetyl-L-glutamate-5-phosphate + NADPH => N-acetyl-L-glutamate 5-semialdehyde + NADP+ + Pi [mitochondrion]. Genes: ALDH18A1
- (MAR09473): H2O + neuromedin N => leucine + neuromedin N(1-4) [cytoplasm]. Genes: CPA1 or CPA2 or CPA3 or CPA5 or CPA6
- (MAR03627): cholesterol + myristoyl-CoA => cholesterol-ester-myrist + CoA [endoplasmic reticulum]. Genes: SOAT1 or SOAT2
- (MAR07999): 25-hydroxyvitamin D2 + H+ + NADPH + O2 => 24R,25-dihyoxyvitamin D2 + H2O + NADP+ [mitochondrion]. Genes: CYP24A1
- (MAR08665): (3S)-citramalyl-CoA <=> H2O + mesaconyl-CoA [mitochondrion]
- (MAR01074): 12(S)-HETE + H+ + NADH <=> 12-hetre + NAD+ [cytoplasm]. Genes: HSD17B12 or PTGR1 or TECRL
- (MAR07014): (1S,2R)-naphthalene 1,2-oxide + H2O => 1,2-dihydronaphthalene-1,2-diol [cytoplasm]. Genes: EPHX1
- (MAR02046): estradiol-17beta + H+ + NADPH + O2 => 4-hydroxy-17beta-estradiol + H2O + NADP+ [cytoplasm]. Genes: CYP3A4
- (MAR09464): dextrin + H2O => dextrin(n-1) + glucose [cytoplasm]. Genes: EIF4EBP3 or KANSL3 or MGAM or PRRT2 or SETD5 or SAP130 or SI
- (MAR04352): ribose-5-phosphate <=> ribulose-5-phosphate [cytoplasm]. Genes: RPIA
- (MAR01232): 10,11-dihydro-12-oxo-LTB4 + H+ + NADPH => 10,11-dihydro-LTB4 + NADP+ [mitochondrion]. Genes: CBR1 or CBR3 or DHRS4
- (MAR03878): 3 arachidonate + 5 H+ + 5 O2- => 3 9-peroxy-(5Z,7E,11Z,14Z)-eicosatetraenoate + 4 H2O [cytoplasm]
- (MAR07698): dTDP-galactose <=> dTDP-glucose [cytoplasm]. Genes: GALE
- (MAR01651): (24R,25R)3alpha,7alpha,12alpha,24-tetrahydroxy-5beta-cholestanoyl-CoA + NAD+ <=> 3alpha,7alpha,12alpha-trihydroxy-5beta-24-oxocholestanoyl-CoA + H+ + NADH [mitochondrion]. Genes: HADHA and HSD17B10 and HADH
- (MAR03582): cholesterol-ester-11,14,17-eico + H2O => (11Z,14Z,17Z)-eicosatrienoic acid + cholesterol + H+ [lysosome]. Genes: CEL or LIPA
- (MAR06927): 2-methylglutaconic acid + CoA + H+ <=> 2-methylglutaconyl-CoA + H2O [mitochondrion]. Genes: MCCC1 and MCCC2
- (MAR00222): desmosterol + FADH2 => cholesterol + FAD [endoplasmic reticulum]. Genes: DHCR24
- (MAR00867): IV2Fuc-Lc4Cer + UDP-N-acetyl-D-galactosamine => H+ + type I A glycolipid + UDP [cytoplasm]. Genes: ABO
- (MAR07490): chondroitin sulfate C (GalNAc6S-GlcA) and D (GlcNAc6S-GlcA2S), precursor 1 + 2 PAPS => chondroitin sulfate E (GalNAc4,6diS-GlcA), precursor 2 + 2 H+ + 2 PAP [Golgi apparatus]
- (MAR02154): (R)-3-hydroxybutanoyl-[ACP] => but-2-enoyl-[ACP] + H2O [cytoplasm]. Genes: FASN
- (MAR12311): 13-O-desmethyl tacrolimus, 13-DMT or M-I + H+ + SAH => 13,31-O-Didesmethyl-tacrolimus + SAM [endoplasmic reticulum]
- (MAR07087): 2 H+ + N-hydroxy-1-aminonaphthalene => 1-naphthylamine + H2O [cytoplasm]
- (MAR11139): glutamine + 2 proline <=> 2 H2O + Prolyl-Glutaminyl-Proline [cytoplasm]
- (MAR06940): acetyl-CoA + spermidine <=> CoA + H+ + N8-acetylspermidine [cytoplasm]
- (MAR01512): zymosterol => 5alpha-cholesta-7,24-dien-3beta-ol [cytoplasm]. Genes: EBP
- (MAR08509): D-lactaldehyde + H+ + NADPH => NADP+ + propane-1,2-diol [cytoplasm]. Genes: AKR1A1 or AKR1B1 or AKR7A2
- (MAR02588): (18R)-hydroxy-(5Z,8Z,11Z,14Z,16E)-eicosapentaenoic acid + O2 <=> 5,6-epoxy,(18R)-HEPE + H2O [cytoplasm]. Genes: ALOX5
- (MAR01121): 12-keto-LTB4 + GSH <=> 12-oxo-c-LTB3 [endoplasmic reticulum]. Genes: GSTA1 or GSTA3 or GSTT2 or GSTA2 or GSTA4 or GSTA5 or GSTK1 or GSTM1 or GSTM2 or GSTM3 or GSTM4 or GSTM5 or GSTO1 or GSTO2 or GSTP1 or GSTT2B or HPGDS or GSTZ1 or MGST1 or MGST2 or MGST3 or PTGES
- (MAR05151): 1827 ATP + 13 glycyl-tRNA(gly) + 1828 H2O + 63 L-alanyl-tRNA(ala) + 27 L-arginyl-tRNA(arg) + 17 L-asparaginyl-tRNA(asn) + 36 L-aspartyl-tRNA(asp) + 35 L-cysteinyl-tRNA(cys) + 20 L-glutaminyl-tRNA(gln) + 62 L-glutamyl-tRNA(glu) + 16 L-histidyl-tRNA(his) + 9 L-isoleucyl-tRNA(ile) + 64 L-leucyl-tRNA(leu) + 60 L-lysyl-tRNA(lys) + 7 L-methionyl-tRNA(met) + 35 L-phenylalanyl-tRNA(phe) + 24 L-prolyl-tRNA(pro) + 28 L-seryl-tRNA(ser) + 29 L-threonyl-tRNA(thr) + 2 L-tryptophanyl-tRNA(trp) + 19 L-tyrosyl-tRNA(tyr) + 43 L-valyl-tRNA(val) => 1827 ADP + albumin + 2425 H+ + 1827 Pi + 63 tRNA(ala) + 27 tRNA(arg) + 17 tRNA(asn) + 36 tRNA(asp) + 35 tRNA(cys) + 20 tRNA(gln) + 62 tRNA(glu) + 13 tRNA(gly) + 16 tRNA(his) + 9 tRNA(ile) + 64 tRNA(leu) + 60 tRNA(lys) + 7 tRNA(met) + 35 tRNA(phe) + 24 tRNA(pro) + 28 tRNA(ser) + 29 tRNA(thr) + 2 tRNA(trp) + 19 tRNA(tyr) + 43 tRNA(val) [cytoplasm]. Genes: ALB
- (MAR02217): 3-oxohexacosanoyl-CoA + H+ + NADPH => 3-hydroxyhexacosanoyl-CoA + NADP+ [cytoplasm]. Genes: HSD17B12
- (MAR02194): (2E)-octadecenoyl-CoA + H+ + NADPH => NADP+ + stearoyl-CoA [cytoplasm]. Genes: TECRL or TECR
- (MAR08604): H2O + N-acetylputrescine + O2 => H+ + H2O2 + N4-acetylaminobutanal + NH3 [cytoplasm]. Genes: MAOB or AOC1 or AOC2 or AOC3 or MAOA
- (MAR08439): dimethylglycine + FAD + H2O => FADH2 + formaldehyde + sarcosine [mitochondrion]. Genes: DMGDH
- (MAR05001): H+ + NADPH + 2,4,7-Decatrienoyl Coenzyme A => NADP+ + 3,7-Decadienoyl Coenzyme A [mitochondrion]. Genes: DECR1
- (MAR03569): cholesterol-ester-trico + H2O => cholesterol + H+ + tricosanoic acid [lysosome]. Genes: CEL or LIPA
- (MAR07987): 5-alpha-dihydrotestosterone + UDP-glucuronate => 5alpha-dihydrotestosterone-glucuronide + UDP [endoplasmic reticulum]. Genes: UGT1A10 or UGT1A1 or UGT1A8 or UGT2B4 or UGT2B28
- (MAR03731): cholesterol-ester-12,15,18,21-tetracosa + H2O => 12,15,18,21-tetracosatetraenoic acid + cholesterol + H+ [endoplasmic reticulum]. Genes: CEL or LIPA
- (MAR02254): H+ + malonyl-[ACP] + pentadecanoyl-[ACP] => [ACP] + 3-oxoheptadecanoyl-[ACP] + CO2 [cytoplasm]. Genes: FASN
- (MAR06934): H2O + O2 + spermine monoaldehyde => H+ + H2O2 + NH3 + spermine dialdehyde [cytoplasm]. Genes: AOC1 or AOC2 or AOC3
- (MAR06875): 2-carboxy-2,3-dihydro-5,6-dihydroxyindole + H+ <=> L-dopaquinone [cytoplasm]
- (MAR11127): 2 H2O + Phenylalanyl-Phenylalaninyl-Threonine <=> 2 phenylalanine + threonine [cytoplasm]
- (MAR03229): 3-oxooleoyl-CoA + CoA => 7-hexadecenoyl-CoA + acetyl-CoA [mitochondrion]. Genes: HADHA and HADHB and ACAA2
- (MAR08795): glutamine + phenylacetyl-CoA => CoA + phenylacetylglutamine [cytoplasm]
- (MAR03121): FAD + palmitoyl-CoA => (2E)-hexadecenoyl-CoA + FADH2 [mitochondrion]. Genes: ACADM or ACAD9 or ACADVL or ACADL
- (MAR04348): threonine => 2-oxobutyrate + H+ + NH3 [cytoplasm]. Genes: SDS or SDSL
- (MAR00552): 2 (10Z)-heptadecenoyl-CoA + 2 (11Z)-docosenoyl-CoA + 2 (11Z)-eicosenoyl-CoA + 2 (11Z,14Z)-eicosadienoyl-CoA + 2 (11Z,14Z,17Z)-eicosatrienoyl-CoA + 2 (13Z)-docosenoyl-CoA + 2 (13Z)-eicosenoyl-CoA + 2 (13Z)-octadecenoyl-CoA + 2 (13Z,16Z)-docosadienoyl-CoA + 2 (15Z)-tetracosenoyl-CoA + 2 (4Z,7Z,10Z,13Z,16Z)-docosapentaenoyl-CoA + 3 (4Z,7Z,10Z,13Z,16Z,19Z)-docosahexaenoyl-CoA + 2 (5Z,8Z,11Z)-eicosatrienoyl-CoA + 6.8 (5Z,8Z,11Z,14Z,17Z)-eicosapentaenoyl-CoA + 2 (6Z,9Z)-octadecadienoyl-CoA + 2 (6Z,9Z,12Z,15Z)-octadecatetraenoyl-CoA + 2 (6Z,9Z,12Z,15Z,18Z)-tetracosapentaenoyl-CoA + 2 (6Z,9Z,12Z,15Z,18Z,21Z)-tetracosahexaenoyl-CoA + 2 (7Z)-octadecenoyl-CoA + 2 (7Z)-tetradecenoyl-CoA + 2 (7Z,10Z,13Z,16Z)-docosatetraenoyl-CoA + 2 (7Z,10Z,13Z,16Z,19Z)-docosapentaenoyl-CoA + 2 (8Z,11Z)-eicosadienoyl-CoA + 2 (8Z,11Z,14Z,17Z)-eicosatetraenoyl-CoA + 2 (9E)-octadecenoyl-CoA + 2 (9E)-tetradecenoyl-CoA + 2 (9Z,12Z,15Z,18Z)-tetracosatetraenoyl-CoA + 2 (9Z,12Z,15Z,18Z,21Z)-tetracosapentaenoyl-CoA + 2 10,13,16,19-docosatetraenoyl-CoA + 2 10,13,16-docosatrienoyl-CoA + 2 12,15,18,21-tetracosatetraenoyl-CoA + 2 13,16,19-docosatrienoyl-CoA + 2 5-tetradecenoyl-CoA + 35.8 7-hexadecenoyl-CoA + 2 9-eicosenoyl-CoA + 2 9-heptadecenoyl-CoA + 13.6 arachidonyl-CoA + 45.3 cis-vaccenoyl-CoA + 2 dihomo-gamma-linolenoyl-CoA + 2 docosanoyl-CoA + 2 eicosanoyl-CoA + 2 gamma-linolenoyl-CoA + 2 heneicosanoyl-CoA + 2 heptadecanoyl-CoA + 2 hexacosanoyl-CoA + 2 hexacosenoyl-CoA + 2 lauroyl-CoA + 7.5 linolenoyl-CoA + 25 linoleoyl-CoA + 11 myristoyl-CoA + 2 nonadecanoyl-CoA + 61 oleoyl-CoA + 2 palmitoleoyl-CoA + 557 palmitoyl-CoA + 2 pentadecanoyl-CoA + 138 stearoyl-CoA + 2 tetracosanoyl-CoA + 2 tricosanoyl-CoA + 2 tridecanoyl-CoA => 1000 acyl-CoA-LD-SM pool (liver tissue) [cytoplasm]
- (MAR03803): 5-oxo-12(R)-hydroxy-eicosa-(8E,10E,14Z)-trienoyl-CoA + AMP + PPi <=> 6,7-dihydro-5-oxo-12-epi-LTB4 + ATP + CoA [endoplasmic reticulum]. Genes: SLC27A2 or ACSL1 or ACSL3 or ACSL4 or ACSL5 or ACSL6
- (MAR00784): 5 CoA + 4 FAD + 5 H2O + 5 NAD+ + oleoyl-CoA => 5 acetyl-CoA + 4 FADH2 + 5 H+ + 5 NADH + octanoyl-CoA [mitochondrion]. Genes: ACADM or ACADS
- (MAR02467): 12,13-hydroxyoctadec-9(z)-enoate + UDP-glucuronate <=> 12-hydroxy-13-O-D-glucuronoside-octadec-(9Z)-enoate + H+ + UDP [cytoplasm]. Genes: UGT2A1 or UGT1A10 or UGT1A1 or UGT1A3 or UGT1A4 or UGT1A5 or UGT1A6 or UGT1A7 or UGT1A8 or UGT1A9 or UGT2A3 or UGT2B4 or UGT2B7 or UGT3A1 or UGT3A2 or UGT2B10 or UGT2B11 or UGT2B15 or UGT2B17 or UGT2B28
- (MAR11156): 2 H2O + Seryl-Phenylalanyl-Lysine <=> lysine + phenylalanine + serine [cytoplasm]
- (MAR00780): 5 CoA + 4 FAD + 5 H2O + 5 NAD+ + 11-Octadecenoyl Coenzyme A => 5 acetyl-CoA + 4 FADH2 + 5 H+ + 5 NADH + octanoyl-CoA [mitochondrion]. Genes: ACADM or ACADS
- (MAR12512): 2 H2O + atorvastatin-ether-glucuronide -G1 => 2 glucuronate + atorvastatin-acid [endoplasmic reticulum]
- (MAR07416): H2O + keratan sulfate I, degradation product 32 => galactose + keratan sulfate I, degradation product 33 [lysosome]. Genes: GLB1 and GALNS and NEU1 and CTSA
- (MAR02617): UDP-glucuronate + 3,5,3,5-Tetraiodothyroacetate => H+ + UDP + 3,5,3,5-Tetraiodothyroacetate-Beta-D-Glucuronoside [endoplasmic reticulum]. Genes: UGT1A10 or UGT1A1 or UGT1A3 or UGT1A4 or UGT1A5 or UGT1A6 or UGT1A7 or UGT1A9 or UGT2B4 or UGT2B7 or UGT2B10 or UGT2B11 or UGT2B15 or UGT2B17 or UGT2B28
- (MAR05104): CoA + Dodecanedioyl Carnitine <=> L-carnitine + Dodecanedioyl Coenzyme A [cytoplasm]. Genes: CPT1C or CPT1A or CPT1B
- (MAR07385): H2O + keratan sulfate I, degradation product 9 => H+ + keratan sulfate I, degradation product 10 + sulfate [lysosome]. Genes: GNS
- (MAR06607): H2O + urate radical <=> hydroxyl radical + urate [cytoplasm]
- (MAR01509): 5alpha-cholesta-8,24-dien-3-one + H+ + NADPH => NADP+ + zymosterol [cytoplasm]. Genes: HSD17B7
- (MAR08824): 1-phosphatidyl-1D-myo-inositol-5-phosphate + ATP => ADP + H+ + phosphatidylinositol-3,5-bisphosphate [cytoplasm]. Genes: PIK3C3
- (MAR03995): 2 cysteine + NADP+ <=> cystine + H+ + NADPH [cytoplasm]. Genes: TXNRD1 or ATG9B or TXNRD3 or TXNRD2
- (MAR08295): fucgalacgalfucgalacglcgal14acglcgalgluside heparan sulfate + UDP-N-acetyl-D-galactosamine => H+ + type IIIAb + UDP [Golgi apparatus]. Genes: ABO
- (MAR09536): H2O + sn-glycero-3-phospho-1-inositol => glycerol + H+ + inositol-1-phosphate [cytoplasm]. Genes: ANXA3 or GDPD2
- (MAR01186): 5-oxo-(6E)-12-epi-LTB4 <=> 5-oxo-12-HETE [cytoplasm]
- (MAR06656): 4-OH-9-cis-retinal + H+ + NADPH + O2 => 4-oxo-9-cis-retinal + 2 H2O + NADP+ [endoplasmic reticulum]. Genes: CYP1A2
- (MAR00881): IV2Fuc-nLc4Cer + UDP-galactose => H+ + type II B antigen + UDP [cytoplasm]. Genes: ABO
- (MAR06576): 1D-myo-inositol-1,3,4,5,6-pentakisphosphate + ATP => ADP + H+ + myo-inositol-hexakisphosphate [cytoplasm]. Genes: IPPK
- (MAR03670): 13,16,19-docosatrienoyl-CoA + cholesterol => cholesterol-ester-13,16,19-doco + CoA [endoplasmic reticulum]. Genes: SOAT1 or SOAT2
- (MAR10461): H2O + NADP+ + Indole => 2 H+ + NADPH + Indoxyl [cytoplasm]. Genes: CYP2E1
- (MAR00048): 4-hydroxybenzoyl-CoA + H2O => 4-hydroxybenzoate + CoA + H+ [mitochondrion]
- (MAR07605): H2O + O-1-alk-1-enyl-2-acyl-sn-glycero-3-phosphoethanolamine => 2-acyl-1-(1-alkenyl)-sn-glycero-3-phosphate + ethanolamine + H+ [cytoplasm]. Genes: PLD1 or PLD2 or PLD3 or PLD4
- (MAR03996): 2 cysteine + NAD+ <=> cystine + H+ + NADH [cytoplasm]
- (MAR04529): H2O + N-acetylmannosamine-6-phosphate + PEP => N-acetylneuraminate-9-phosphate + Pi [cytoplasm]. Genes: NANS
- (MAR01786): cholesterol + H+ + NADPH + O2 => 26-hydroxycholesterol + H2O + NADP+ [cytoplasm]. Genes: CH25H
- (MAR02059): 2-hydroxyestrone + SAM <=> 2-methoxyestrone + H+ + SAH [endoplasmic reticulum]. Genes: COMT or TOMT or LRRC51
- (MAR11521): H2O + Glutaconyl Coenzyme A => CoA + H+ + Glutaconate [mitochondrion]
- (MAR01835): CoA + H+ + taurodeoxycholate <=> deoxycholoyl-CoA + taurine [cytoplasm]. Genes: BAAT
- (MAR02767): (24R)-24,25-dihydroxycalciol + H+ + NADH + O2 => 23S,25,26-trihydroxyvitamin D3 + H2O + NAD+ [mitochondrion]. Genes: CYP24A1
- (MAR06651): retinal => 11-cis-retinal [cytoplasm]. Genes: RBP1 or RBP2
- (MAR01028): 5,6-epoxytetraene + H2O <=> lipoxin A4 [peroxisome]. Genes: EPHX1 or EPHX2

Group: reactions without an EC number (part 15 of 27)
